Organism: Stegodyphus mimosarum. Proteins placed by automatic annotation (unreviewed entries).

Sub-pathway: pyridoxine 5'-phosphate from D-erythrose 4-phosphate
Step 3 of 5: phosphoserine transaminase (EC 2.6.1.52). Genes: X975_22900 (A0A087UTC0)
  O-phospho-L-serine + 2-oxoglutarate = 3-phosphooxypyruvate + L-glutamate [RHEA:14329]
  4-(phosphooxy)-L-threonine + 2-oxoglutarate = (R)-3-hydroxy-2-oxo-4-phosphooxybutanoate + L-glutamate [RHEA:16573]

Pathway: pyridoxine 5'-phosphate biosynthesis (cofactor biosynthesis) in Stegodyphus mimosarum.
